AMP biosynthesis via de novo pathway in Neomicrococcus lactis

Class: Purine metabolism. Proteins placed by automatic annotation (unreviewed entries).

Sub-pathway: AMP from IMP
Step 1 of 2: adenylosuccinate synthase (EC 6.3.4.4). Genes: purA (BKA12_001701, A0A7W8YC14)
  IMP + L-aspartate + GTP = N(6)-(1,2-dicarboxyethyl)-AMP + GDP + phosphate + 2 H(+) [RHEA:15753]
Step 2 of 2: adenylosuccinate lyase (EC 4.3.2.2). Genes: BKA12_002084 (A0A7W8YCI5)
  N(6)-(1,2-dicarboxyethyl)-AMP = fumarate + AMP [RHEA:16853]
  (2S)-2-[5-amino-1-(5-phospho-beta-D-ribosyl)imidazole-4-carboxamido]succinate = 5-amino-1-(5-phospho-beta-D-ribosyl)imidazole-4-carboxamide + fumarate [RHEA:23920]
